ω- hydroxylation of laurate

Organism: Citrullus lanatus subsp. vulgaris cv. Charleston Gray
Source: WatermelonCyc enzyme list, placed on PMN pathways by enzyme name (computationally predicted pathway/genome database)

Steps:
1. laurate + NADH + dioxygen + H+ => 12-hydroxylaurate + NAD+ + H2O (EC 1.14.13; RXN-11336)
   no enzyme is linked to this step in the database
2. laurate + NADPH + dioxygen + H+ => 11-hydroxydodecanoate + NADP+ + H2O (EC 1.14.13; RXN-11340)
   enzyme: laurate 11-monooxygenase, encoded by CLCG10G019470

Genes (1): CLCG10G019470

Identifier: PWY-6468
Pathway class: Unusual Fatty Acid Biosynthesis
Evidence in the reference record: computational

Summary (from the reference record of this pathway):
Omega fatty acids are hypothesized to play a role in cell signaling processes. They also present an alternate route for fatty acid metabolism. Mammalian omega hydroxylases such as the ones in rat and humans have shown to be responsible for the metabolism of arachidonic acid to its omega hydroxy derivatives reviewed here [PMID 11513330]. Fatty acid monooxygenases found in tubers were speculated to play a part in plant defense, as they form suberin. Their role in suberization during wound healing in tubers was demonstrated in studies conducted in 1978 [PMID 16662431], [PMID 710415]. Subsequently omega fatty acid hydroxylases have been demonstrated to play a role in plant defense in the model plant Arabidopsis [PMID 17868380]. Vicia sativa seedlings hydroxylate ω-1 laurate exclusively at the methyl terminus, and this has helped in the development of an experimental system to study the stereochemistry and regioselectivity of fatty acid hydroxylases. A single cytochrome P-450 isoenzyme from Vicia sativa microsomes are able to ω-hydroxylaurate and in-chain unsaturated analogs, and to epoxygenate 11-dodecenoic acid [PMID 1543735]. 11-Dodecynoic acid is a potent and specific inactivator of Vicia sativa [PMID 3341756] and Helianthus tuberosus lauric ω-hydroxylases [PMID 6742847].
